Organism: Hymenobacter lapidiphilus. Proteins placed by automatic annotation (unreviewed entries).

Sub-pathway: S-adenosyl-L-methionine from L-methionine
Step 1 of 1: methionine adenosyltransferase (EC 2.5.1.6). Genes: metK (HW554_18395, A0A7Y7U6U8)
  L-methionine + ATP + H2O = S-adenosyl-L-methionine + phosphate + diphosphate [RHEA:21080]

Pathway: S-adenosyl-L-methionine biosynthesis (amino-acid biosynthesis) in Hymenobacter lapidiphilus.
